# Glycine, serine and threonine metabolism - Blautia argi
KEGG pathway blau00260
Organism: Blautia argi (Prokaryotes > Bacteria > Clostridia > Blautia)
The steps and any description are KEGG's general ones. This genome's genes are matched to them by orthology.
Class: Metabolism > Amino acid metabolism

Threonine biosynthesis, aspartate => homoserine => threonine (module M00018, partly present):
1. L-Aspartate => 4-Phospho-L-aspartate. ATP + L-Aspartate <=> ADP + 4-Phospho-L-aspartate (R00480, EC 2.7.2.4). Catalysed by aspartate kinase: DQQ01_06795, DQQ01_08705.
2. 4-Phospho-L-aspartate => L-Aspartate 4-semialdehyde. L-Aspartate 4-semialdehyde + Orthophosphate + NADP+ <=> 4-Phospho-L-aspartate + NADPH + H+ (R02291, EC 1.2.1.11). Catalysed by aspartate-semialdehyde dehydrogenase: asd (DQQ01_08330).
3. L-Aspartate 4-semialdehyde <=> L-Homoserine. L-Homoserine + NAD+ <=> L-Aspartate 4-semialdehyde + NADH + H+ (R01773, EC 1.1.1.3). Catalysed by homoserine dehydrogenase: DQQ01_03765, DQQ01_11045. Alternatively: L-Homoserine + NADP+ <=> L-Aspartate 4-semialdehyde + NADPH + H+ (R01775, EC 1.1.1.3). Catalysed by homoserine dehydrogenase: DQQ01_03765, DQQ01_11045.
4. L-Homoserine => O-Phospho-L-homoserine. Reaction R01771. No gene is listed for this step.
5. O-Phospho-L-homoserine => L-Threonine. O-Phospho-L-homoserine + H2O <=> L-Threonine + Orthophosphate (R01466, EC 4.2.3.1). Catalysed by threonine synthase: DQQ01_08145.

Serine biosynthesis, glycerate-3P => serine (module M00020, partly present):
1. 3-Phospho-D-glycerate <=> 3-Phosphonooxypyruvate. 3-Phospho-D-glycerate + NAD+ <=> 3-Phosphonooxypyruvate + NADH + H+ (R01513, EC 1.1.1.95). Catalysed by D-3-phosphoglycerate dehydrogenase / 2-oxoglutarate reductase: DQQ01_06380.
2. 3-Phosphonooxypyruvate <=> O-Phospho-L-serine. O-Phospho-L-serine + 2-Oxoglutarate <=> 3-Phosphonooxypyruvate + L-Glutamate (R04173, EC 2.6.1.52). Catalysed by phosphoserine aminotransferase: DQQ01_06375.
3. O-Phospho-L-serine => L-Serine. Reaction R00582. No gene is listed for this step.

Further reactions:
* Glycine <=> L-Serine. 5,10-Methylenetetrahydrofolate + Glycine + H2O <=> Tetrahydrofolate + L-Serine (R00945, EC 2.1.2.1). Catalysed by glycine hydroxymethyltransferase: DQQ01_02715.
* L-Serine => Pyruvate. L-Serine <=> Pyruvate + Ammonia (R00220, EC 4.3.1.17). Catalysed by L-serine dehydratase: sdaAB (DQQ01_06345), sdaAA (DQQ01_06350).
* L-Threonine <=> Glycine. L-Threonine <=> Glycine + Acetaldehyde (R00751, EC 4.1.2.48). Catalysed by threonine aldolase: DQQ01_15030.
* Glycine <=> L-Allothreonine. L-Allothreonine <=> Glycine + Acetaldehyde (R06171, EC 4.1.2.48). Catalysed by threonine aldolase: DQQ01_15030.
* L-Serine => L-Tryptophan. L-Serine + Indoleglycerol phosphate <=> L-Tryptophan + D-Glyceraldehyde 3-phosphate + H2O (R02722, EC 4.2.1.20). Catalysed by tryptophan synthase beta chain: DQQ01_06600, DQQ01_08880.
* D-Glycerate => 2-Phospho-D-glycerate. D-Glycerate + ATP <=> 2-Phospho-D-glycerate + ADP (R08572, EC 2.7.1.165). Catalysed by glycerate 2-kinase: DQQ01_04070.
* 2-Phospho-D-glycerate <=> 3-Phospho-D-glycerate (R01518, EC 5.4.2.12). Catalysed by 2,3-bisphosphoglycerate-independent phosphoglycerate mutase: DQQ01_06245; 2,3-bisphosphoglycerate-independent phosphoglycerate mutase: DQQ01_03770.
